Viral life cycle - HIV-1 - Lautropia mirabilis
KEGG pathway lmir03250
Organism: Lautropia mirabilis (Prokaryotes > Bacteria > Betaproteobacteria > Lautropia)
Genes are placed on KEGG's reference pathway by orthology. The organism may not use every step.
Only part of this genome's gene assignments is listed here.
Class: Genetic Information Processing > Information processing in viruses

## Genes
* ppiB (NCTC12852_02056): Peptidyl-prolyl cis-trans isomerase B [K03767; EC 5.2.1.8]
